Purine biosynthesis in Sideroxyarcus emersonii MIZ01

Genome GCF_021654335.1 (Betaproteobacteria); 16 of 20 orthologous groups present.

- PurF, Glutamine phosphoribosylpyrophosphate amidotransferase (COG0034; EC 2.4.2.14): L6418_RS09105 (WP_237246611.1, 508 aa)
- PurD, Phosphoribosylamine-glycine ligase (COG0151; EC 6.3.4.13): L6418_RS00970 (WP_237247620.1, 425 aa)
- PurN, Folate-dependent phosphoribosylglycinamide formyltransferase (COG0299; EC 2.1.2.2): L6418_RS04330 (WP_237248247.1, 212 aa)
- PurT, Formate-dependent phosphoribosylglycinamide formyltransferase (COG0027; EC 2.1.2.-): L6418_RS06120 (WP_237248589.1, 402 aa)
- PurU, Formyltetrahydrofolate hydrolase (COG0788; EC 3.5.1.10): L6418_RS00340 (WP_237247499.1, 284 aa)
- PurL1, Phosphoribosylformylglycinamidine (FGAM) synthase, synthetase domain (COG0046; EC 6.3.5.3): L6418_RS05165 (WP_237248409.1, 1313 aa)
- PurL2, Phosphoribosylformylglycinamidine (FGAM) synthase, glutamine amidotransferase domain (COG0047; EC 6.3.5.3): L6418_RS05165 (WP_237248409.1, 1313 aa)
- PurM, Phosphoribosylaminoimidazole (AIR) synthetase (COG0150; EC 6.3.3.1): L6418_RS04335 (WP_237248248.1, 347 aa)
- PurE, Phosphoribosylcarboxyaminoimidazole (NCAIR) mutase (COG0041; EC 5.4.99.18): L6418_RS00120 (WP_237248746.1, 164 aa), L6418_RS02360 (WP_237247877.1, 170 aa)
- PurC, Phosphoribosylaminoimidazole-succinocarboxamide (SAICAR) synthase (COG0152; EC 6.3.2.6): L6418_RS00125 (WP_237247456.1, 294 aa)
- PurB, Adenylosuccinate lyase (COG0015; EC 4.3.2.2): L6418_RS04380 (WP_237248256.1, 456 aa)
- PurH, Phosphoribosylaminoimidazolecarboxamide formyltransferase (AICAR transformylase) (COG0138; EC 2.1.2.3): L6418_RS00965 (WP_237247619.1, 520 aa)
- PurA, Adenylosuccinate synthase (COG0104; EC 6.3.4.4): L6418_RS05990 (WP_237248566.1, 437 aa)
- GuaB, IMP dehydrogenase/GMP reductase (COG0516; EC 1.1.1.205): L6418_RS06185 (WP_237248602.1, 486 aa)
- GuaA1, GMP synthase, glutamine amidotransferase domain (COG0518; EC 6.3.5.2): L6418_RS03170 (WP_237248032.1, 235 aa), L6418_RS06190 (WP_237248603.1, 526 aa)
- GuaA2, GMP synthase, PP-ATPase domain/subunit (COG0519; EC 6.3.5.2): L6418_RS06190 (WP_237248603.1, 526 aa)
Not found in this genome: PurS (COG1828), PurK (COG0026), PurP (COG1759), PurO (COG3363)
